Fructose and mannose metabolism in Ochrobactrum pseudogrignonense K8
Subsystem of EMBL GEMs Ochrobactrum pseudogrignonense K8, a genome-scale metabolic model of Ochrobactrum pseudogrignonense K8. It holds 3 reactions and 2 genes.
The model file names no subsystems; reactions are grouped by the subsystem or pathway that their identifiers have in BiGG, VMH, KEGG or MetaCyc, so a group may be only a fragment of its pathway.

reaction | equation | compartment | EC | gene rule | PMID
D Fructose 1 phosphate D glyceraldehyde 3 phosphate lyase | D-Fructose 1-phosphate <-> Dihydroxyacetone phosphate + D-Glyceraldehyde | cytosol | 4.1.2.13 | fba | -
Mannose 1 phosphate guanylyltransferase | GTP + H+ + D-Mannose 1-phosphate -> GDP-D-mannose + Diphosphate | cytosol | 2.7.7.13 | WP_064322247.1 | -
L-rhamnose transport via proton symport | H+ [extracellular space] + L-Rhamnose [extracellular space] -> H+ [cytosol] + L-Rhamnose [cytosol] | several | - | - | -